Organism: Chondrus crispus

Inferred computationally, by protein orthology, from the curated rice pathway; names of forms and residue numbers follow that pathway's proteins.

Steps:

1. UDP-glucose + 2 NAD+ + H2O -->UDP-glucuronate + 2 NADH + 2 H+
Reaction: UDP-Glc + 2 NAD+ + H2O → UDP-GlcA + 2 H+ + 2 NADH
Location: cytosol
Enzyme or catalyst: CHC_T00008869001, UDP-glucose 6-dehydrogenase activity (EC 1.1.1.22)
Where:
  UDP-Glc = UDP-alpha-D-glucose(2-)
  UDP-GlcA = UDP-alpha-D-glucuronate(3-)

Members (1): CHC_T00008869001

Name of the pathway: UDP-L-arabinose biosynthesis and transport
Plant Reactome R-CCR-1119574; GO: UDP-L-arabinose biosynthetic process (GO:0033358)

Part of: Carbohydrate metabolism